Glycerophospholipid metabolism in Oceaniradius stylonematis

Class: Membrane lipid metabolism. Proteins placed by automatic annotation (unreviewed entries).

Member: glycerol-3-phosphate dehydrogenase [NAD(P)(+)] (EC 1.1.1.94); glycerol-3-phosphate dehydrogenase (NAD(+)) (EC 1.1.1.8). Genes: gpsA (DEM25_006585, A0A3A8ANG8)
  sn-glycerol 3-phosphate + NAD(+) = dihydroxyacetone phosphate + NADH + H(+) [RHEA:11092]
  sn-glycerol 3-phosphate + NADP(+) = dihydroxyacetone phosphate + NADPH + H(+) [RHEA:11096]
